Organism: Solanum tuberosum
Source: MapMan bin assignment (Mercator4 v7, UniTato)

Genes assigned to this bin (1):
- Soltu.DM.12G026490

MapMan bin: Protein translocation > nucleus > nuclear pore complex (NPC) > cytoplasmic filaments > nucleoporin *(CG1)
Identifier: 23.5.1.7.2
Parent bin: Protein translocation > nucleus > nuclear pore complex (NPC) > cytoplasmic filaments
